EMBL GEMs Eisenibacter elegans DSM 3317: Fatty acid activation
Organism: Eisenibacter elegans DSM 3317
3 reactions and 2 genes.
The model file names no subsystems; reactions are grouped by the subsystem or pathway that their identifiers have in BiGG, VMH, KEGG or MetaCyc, so a group may be only a fragment of its pathway.

- ATP + Coenzyme A + Hexadecanoate (n-C16:0) => AMP + Palmitoyl-CoA (n-C16:0CoA) + Diphosphate in the cytosol. Fatty acid  CoA ligase  hexadecanoate (EC 6.2.1.3), encoded by WP_026999546.1 or WP_035727257.1.
- ATP + Coenzyme A + Hexadecenoate (n-C16:1) => AMP + Hexadecenoyl-CoA (n-C16:1CoA) + Diphosphate in the cytosol. Fatty acid  CoA ligase  hexadecenoate, encoded by WP_035727257.1.
- ATP + Coenzyme A + Octadecenoate (n-C18:1) => AMP + Octadecenoyl-CoA (n-C18:1CoA) + Diphosphate in the cytosol. Fatty acid  CoA ligase  octadecenoate, encoded by WP_035727257.1.

Genes: WP_026999546.1, WP_035727257.1